Galactose metabolism in Muribaculum gordoncarteri

Class: Carbohydrate metabolism. Proteins placed by automatic annotation (unreviewed entries).

Member: UDP-glucose 4-epimerase (EC 5.1.3.2). Genes: galE (E7746_02625, A0A4P7VM22)
  UDP-alpha-D-glucose = UDP-alpha-D-galactose [RHEA:22168]
